Organism: Magnolia biondii
Source: MapMan bin assignment (PLAZA 5.0)

Genes assigned to this bin (1):
- MBI12_g20402_MAGBIO

MapMan bin: Nucleotide metabolism > pyrimidines > phosphotransfers > uridylate kinase
Identifier: 6.2.3.1
Parent bin: Nucleotide metabolism > pyrimidines > phosphotransfers
